Organism: Malus domestica
Source: MapMan bin assignment (PLAZA 5.0)

Genes assigned to this bin (1):
- MD04G1104500

MapMan bin: Cell cycle organisation > DNA replication > initiation > MCM8-9 auxiliary complex > component MCM8
Identifier: 13.2.2.2.1
Parent bin: Cell cycle organisation > DNA replication > initiation > MCM8-9 auxiliary complex
